A KEGG organism pathway
Organism: Corynebacterium simulans (Prokaryotes > Bacteria > Actinomycetota > Corynebacterium)
Projected from a reference pathway through KEGG orthologs, so not all of it need apply to this organism.

Reaction sequence 1
(1) L-Serine => O-Acetyl-L-serine. L-Serine + Acetyl-CoA <=> O-Acetyl-L-serine + CoA (R00586, EC 2.3.1.30). Catalysed by serine O-acetyltransferase: cysE (WM42_1880).
(2) O-Acetyl-L-serine + Hydrogen sulfide => L-Cysteine. O-Acetyl-L-serine + Hydrogen sulfide <=> L-Cysteine + Acetate (R00897, EC 2.5.1.47). Catalysed by cysteine synthase: cysK (WM42_1881).

Reaction sequence 2 (genes listed for only part of it)
(1) Sulfate <=> Adenylyl sulfate. ATP + Sulfate <=> Diphosphate + Adenylyl sulfate (R00529, EC 2.7.7.4). Catalysed by sulfate adenylyltransferase subunit 1: cysN (WM42_1681); sulfate adenylyltransferase subunit 2: cysD (WM42_1680).
(2) Adenylyl sulfate => 3'-Phosphoadenylyl sulfate. Reaction R00509. No gene is listed for this step.
(3) 3'-Phosphoadenylyl sulfate => Sulfite. Thioredoxin + 3'-Phosphoadenylyl sulfate <=> Thioredoxin disulfide + Sulfite + Adenosine 3',5'-bisphosphate (R02021, EC 1.8.4.8). Catalysed by phosphoadenosine phosphosulfate reductase: cysH (WM42_1679).
(4) Sulfite <=> Hydrogen sulfide. Hydrogen sulfide + 6 Oxidized ferredoxin + 3 H2O <=> Sulfite + 6 Reduced ferredoxin + 6 H+ (R00859, EC 1.8.7.1). Catalysed by sulfite reductase (ferredoxin): WM42_0706.

Further reactions
3'-Phosphoadenylyl sulfate => Adenylyl sulfate. 3'-Phosphoadenylyl sulfate + H2O <=> Adenylyl sulfate + Orthophosphate (R00508, EC 3.1.3.7). Catalysed by 3'(2'), 5'-bisphosphate nucleotidase: cysQ (WM42_0570); bifunctional oligoribonuclease and PAP phosphatase NrnA: WM42_2422.
O-Succinyl-L-homoserine + Hydrogen sulfide => Succinate + L-Homocysteine. O-Succinyl-L-homoserine + Hydrogen sulfide <=> L-Homocysteine + Succinate (R01288, EC 2.5.1.48). Catalysed by cystathionine gamma-synthase: metB (WM42_1965).
Thiosulfate => Sulfite. Thiosulfate + Cyanide ion <=> Sulfite + Thiocyanate (R01931, EC 2.8.1.1). Catalysed by thiosulfate/3-mercaptopyruvate sulfurtransferase: WM42_0809, WM42_1696.
L-Homoserine => O-Succinyl-L-homoserine. Succinyl-CoA + L-Homoserine <=> CoA + O-Succinyl-L-homoserine (R01777, EC 2.3.1.46). Catalysed by homoserine O-acetyltransferase/O-succinyltransferase: metX (WM42_0853).
Alkanesulfonate => Sulfite. Alkanesulfonate + Reduced FMN + Oxygen <=> Aldehyde + FMN + Sulfite + H2O (R07210, EC 1.14.14.5). Catalysed by FMN reductase: WM42_2584.
Methanesulfonic acid => Sulfite. Methanesulfonic acid + Reduced FMN + Oxygen <=> FMN + Sulfite + H2O + Formaldehyde (R10206, EC 1.14.14.34, 1.14.14.5). Catalysed by FMN reductase: WM42_2584.

Name of this pathway: Sulfur metabolism - Corynebacterium simulans
KEGG pathway csp00920
Class: Metabolism > Energy metabolism

Sulfur is an essential element for life and the metabolism of organic sulfur compounds plays an important role in the global sulfur cycle. Sulfur occurs in various oxidation states ranging from +6 in sulfate to -2 in sulfide (H2S). Sulfate reduction can occur in both an energy consuming assimilatory pathway and an energy producing dissimilatory pathway. The assimilatory pathway, which is found in a wide range of organisms, produces reduced sulfur compounds for the biosynthesis of S-containing amino acids and does not lead to direct excretion of sulfide. In the dissimilatory pathway, which is restricted to obligatory anaerobic bacterial and archaeal lineages, sulfate (or sulfur) is the terminal electron acceptor of the respiratory chain producing large quantities of inorganic sulfide. Both pathways start from the activation of sulfate by reaction with ATP to form adenylyl sulfate (APS). In the assimilatory pathway APS is converted to 3'-phosphoadenylyl sulfate (PAPS) and then reduced to sulfite, and sulfite is further reduced to sulfide by the assimilatory sulfite reductase. In the dissimilatory pathway APS is directly reduced to sulfite, and sulfite is further reduced to sulfide by the dissimilatory sulfite reductase. The capacity for oxidation of sulfur is quite widespread among bacteria and archaea, comprising phototrophs and chemolithoautotrophs. The SOX (sulfur-oxidation) system is a well-known sulfur oxidation pathway and is found in both photosynthetic and non-photosynthetic sulfur-oxidizing bacteria. Green sulfur bacteria and purple sulfur bacteria carry out anoxygenic photosynthesis with reduced sulfur compounds such as sulfide and elemental sulfur, as well as thiosulfate (in some species with the SOX system), as the electron donor for photoautotrophic growth. In some chemolithoautotrophic sulfur oxidizers (such as Thiobacillus denitrificans), it has been suggested that dissimilatory sulfur reduction enzymes operate in the reverse direction, forming a sulfur oxidation pathway from sulfite to APS and then to sulfate.

Modules complete in this genome
Cysteine biosynthesis, serine => cysteine (M00021)
